# Ether lipid metabolism - Leucobacter viscericola
KEGG pathway lvi00565
Organism: Leucobacter viscericola (Prokaryotes > Bacteria > Actinomycetota > Leucobacter)
The steps and any description are KEGG's general ones. This genome's genes are matched to them by orthology.
Class: Metabolism > Lipid metabolism

## Reactions
O-1-Alk-1-enyl-2-acyl-sn-glycero-3-phosphoethanolamine => 1-Alkenyl-2-acylglycerol. O-1-Alk-1-enyl-2-acyl-sn-glycero-3-phosphoethanolamine + H2O <=> 1-Alkenyl-2-acylglycerol + Ethanolamine phosphate (R07381, EC 3.1.4.3). Catalysed by phospholipase C: G7068_05220.
Acylglycerone phosphate => O-Alkylglycerone phosphate. Acylglycerone phosphate + Long-chain alcohol <=> O-Alkylglycerone phosphate + Long-chain acid anion (R04311, EC 2.5.1.26). Catalysed by alkyldihydroxyacetonephosphate synthase: G7068_13250.
